Reactions with no subsystem in Aeromonas bestiarum (part 1 of 3)
Subsystem of Aeromonas_bestiarum_S12_bc12__testmultiplegenomes_RAST_fbamodel_SEED_model (TheMEMOLab/SalmonMicrobialGenomeAtlas_SMGA), a genome-scale metabolic model of Aeromonas bestiarum. It holds 312 reactions and 257 genes.

reaction | equation | compartment | EC | gene rule | PMID
succinate dehyrdogenase | FADH2 + Ubiquinone-8 => FAD + H+ + Ubiquinol-8 | cytosol_0 | - | Aeromonas_bestiarum_S12_bc12__testmultiplegenomes.RAST.CDS.1890 or Aeromonas_bestiarum_S12_bc12__testmultiplegenomes.RAST.CDS.1891 | -
pyruvate ferredoxin oxidoreductase | CO2 + Acetyl-CoA + H+ + Reducedferredoxin => CoA + Pyruvate + Oxidizedferredoxin | cytosol_0 | 1.2.7.1 | Aeromonas_bestiarum_S12_bc12__testmultiplegenomes.RAST.CDS.1086 or Aeromonas_bestiarum_S12_bc12__testmultiplegenomes.RAST.CDS.2846 | -
UTP pyruvate 2 O phosphotransferase | Pyruvate + UTP => UDP + Phosphoenolpyruvate + H+ | cytosol_0 | 2.7.1.40 | Aeromonas_bestiarum_S12_bc12__testmultiplegenomes.RAST.CDS.3030 or Aeromonas_bestiarum_S12_bc12__testmultiplegenomes.RAST.CDS.1204 | -
CTP pyruvate 2 O phosphotransferase | Pyruvate + CTP => Phosphoenolpyruvate + H+ + CDP | cytosol_0 | 2.7.1.40 | Aeromonas_bestiarum_S12_bc12__testmultiplegenomes.RAST.CDS.3030 or Aeromonas_bestiarum_S12_bc12__testmultiplegenomes.RAST.CDS.1204 | -
ribonucleoside-diphosphate reductase (CDP) (glutaredoxin) | CDP + glutaredoxin (reduced) <=> H2O + dCDP + glutaredoxin (oxidized) | cytosol_0 | - | Aeromonas_bestiarum_S12_bc12__testmultiplegenomes.RAST.CDS.1702 | -
ribonucleoside-diphosphate reductase (ADP) (glutaredoxin) | ADP + glutaredoxin (reduced) <=> H2O + dADP + glutaredoxin (oxidized) | cytosol_0 | - | Aeromonas_bestiarum_S12_bc12__testmultiplegenomes.RAST.CDS.1702 | -
guanylate kinase (GMP:dATP) | H+ + dATP + GMP <=> GDP + dADP | cytosol_0 | - | Aeromonas_bestiarum_S12_bc12__testmultiplegenomes.RAST.CDS.4389 | -
ribonucleoside-diphosphate reductase (UDP) (glutaredoxin) | UDP + glutaredoxin (reduced) <=> H2O + dUDP + glutaredoxin (oxidized) | cytosol_0 | - | Aeromonas_bestiarum_S12_bc12__testmultiplegenomes.RAST.CDS.1702 | -
phosphoadenylyl-sulfate reductase (glutaredoxin) | 3-phosphoadenylylsulfate + glutaredoxin (reduced) <=> Adenosine 3-5-bisphosphate + H+ + Sulfite + glutaredoxin (oxidized) | cytosol_0 | 1.8.4.8 | Aeromonas_bestiarum_S12_bc12__testmultiplegenomes.RAST.CDS.1702 | -
Adenosine 3 5 bisphosphate 3 phosphohydrolase | H2O + Adenosine 3-5-bisphosphate => Phosphate + AMP | cytosol_0 | 3.1.3.7 | Aeromonas_bestiarum_S12_bc12__testmultiplegenomes.RAST.CDS.2946 or Aeromonas_bestiarum_S12_bc12__testmultiplegenomes.RAST.CDS.775 or Aeromonas_bestiarum_S12_bc12__testmultiplegenomes.RAST.CDS.3904 | -
hydrogen ferredoxin oxidoreductase | 2 H+ + 2 Reducedferredoxin <=> 2 Oxidizedferredoxin + H2 | cytosol_0 | 1.12.7.2, 1.12.99.- | Aeromonas_bestiarum_S12_bc12__testmultiplegenomes.RAST.CDS.1594 or Aeromonas_bestiarum_S12_bc12__testmultiplegenomes.RAST.CDS.1593 or Aeromonas_bestiarum_S12_bc12__testmultiplegenomes.RAST.CDS.3814 | -
3-Hydroxy-2-methylpropanoate:NAD+ oxidoreductase | NAD + 3-Hydroxyisobutyrate <=> NADH + H+ + 3-Oxo-2-methylpropanoate | cytosol_0 | 1.1.1.31 | (Aeromonas_bestiarum_S12_bc12__testmultiplegenomes.RAST.CDS.2254 or Aeromonas_bestiarum_S12_bc12__testmultiplegenomes.RAST.CDS.4536) or Aeromonas_bestiarum_S12_bc12__testmultiplegenomes.RAST.CDS.2334 | -
2-Methyl-3-oxopropanoate:NAD+ oxidoreductase (CoA-propanoylating) | NAD + CoA + 3-Oxo-2-methylpropanoate <=> NADH + CO2 + Propionyl-CoA | cytosol_0 | 1.2.1.27 | Aeromonas_bestiarum_S12_bc12__testmultiplegenomes.RAST.CDS.2338 | -
Dihydrolipoamide:NAD+ oxidoreductase | NAD + Dihydrolipoamide <=> NADH + H+ + Lipoamide | cytosol_0 | 1.8.1.4 | (Aeromonas_bestiarum_S12_bc12__testmultiplegenomes.RAST.CDS.3418 or Aeromonas_bestiarum_S12_bc12__testmultiplegenomes.RAST.CDS.393) or Aeromonas_bestiarum_S12_bc12__testmultiplegenomes.RAST.CDS.393 | -
protein dithiol NADP plus oxidoreductase | NADP + Protein dithiol <=> NADPH + H+ + Protein disulfide | cytosol_0 | 1.8.1.8 | Aeromonas_bestiarum_S12_bc12__testmultiplegenomes.RAST.CDS.3677 | -
Ferredoxin:NADP+ oxidoreductase | NADP + H+ + Reducedferredoxin => NADPH + Oxidizedferredoxin | cytosol_0 | 1.18.1.2 | Aeromonas_bestiarum_S12_bc12__testmultiplegenomes.RAST.CDS.3753 | -
FACOAL160(ISO) | ATP + CoA + fa6 => PPi + AMP + fa6coa | cytosol_0 | 6.2.1.3 | Aeromonas_bestiarum_S12_bc12__testmultiplegenomes.RAST.CDS.3525 or Aeromonas_bestiarum_S12_bc12__testmultiplegenomes.RAST.CDS.1856 or Aeromonas_bestiarum_S12_bc12__testmultiplegenomes.RAST.CDS.2202 or Aeromonas_bestiarum_S12_bc12__testmultiplegenomes.RAST.CDS.3744 or Aeromonas_bestiarum_S12_bc12__testmultiplegenomes.RAST.CDS.1040 | -
isohexadecanoyl-glycerol-3-phosphate O-acyltransferase | Glycerol-3-phosphate + fa6coa => CoA + 1-isohexadecanoyl-sn-glycerol 3-phosphate | cytosol_0 | 2.3.1.15 | Aeromonas_bestiarum_S12_bc12__testmultiplegenomes.RAST.CDS.4550 or Aeromonas_bestiarum_S12_bc12__testmultiplegenomes.RAST.CDS.4548 or Aeromonas_bestiarum_S12_bc12__testmultiplegenomes.RAST.CDS.4549 or Aeromonas_bestiarum_S12_bc12__testmultiplegenomes.RAST.CDS.4321 | -
Acyl carrier protein acetyltransferase | CoA + Myristoyl-ACP <=> Myristoyl-CoA + ACP | cytosol_0 | - | Aeromonas_bestiarum_S12_bc12__testmultiplegenomes.RAST.CDS.2152 | -
myristoyl CoA hydrolase | H2O + Myristoyl-CoA => CoA + H+ + Myristic acid | cytosol_0 | 3.1.2.2 | Aeromonas_bestiarum_S12_bc12__testmultiplegenomes.RAST.CDS.1344 | -
Lysophospholipase L2 (2-acylglycerophosphoethanolamine, n-C14:0) | H2O + 2-Acyl-sn-glycero-3-phosphoethanolamine tetradecanoyl <=> H+ + Glycerophosphoethanolamine + Myristic acid | cytosol_0 | 3.1.1.5 | Aeromonas_bestiarum_S12_bc12__testmultiplegenomes.RAST.CDS.1590 or Aeromonas_bestiarum_S12_bc12__testmultiplegenomes.RAST.CDS.4394 | -
Lysophospholipase L1 (2-acylglycerophosphoethanolamine, n-C16:1) (periplasm) | H2O + 1-Acyl-sn-glycero-3-phosphoethanolamine hexadec-9-enoyl <=> H+ + Glycerophosphoethanolamine + hexadecenoate | cytosol_0 | 3.1.1.5 | Aeromonas_bestiarum_S12_bc12__testmultiplegenomes.RAST.CDS.1590 or Aeromonas_bestiarum_S12_bc12__testmultiplegenomes.RAST.CDS.4394 | -
Lysophospholipase L2 (2-acylglycerophosphoethanolamine, n-C12:0) | H2O + 2-Acyl-sn-glycero-3-phosphoethanolamine dodecanoyl <=> H+ + Glycerophosphoethanolamine + ddca | cytosol_0 | 3.1.1.5 | Aeromonas_bestiarum_S12_bc12__testmultiplegenomes.RAST.CDS.1590 or Aeromonas_bestiarum_S12_bc12__testmultiplegenomes.RAST.CDS.4394 | -
Lysophospholipase L2 (2-acylglycerophosphoethanolamine, n-C16:0) | H2O + 2-Acyl-sn-glycero-3-phosphoethanolamine (n-C16:0) <=> H+ + Palmitate + Glycerophosphoethanolamine | cytosol_0 | 3.1.1.5 | Aeromonas_bestiarum_S12_bc12__testmultiplegenomes.RAST.CDS.1590 or Aeromonas_bestiarum_S12_bc12__testmultiplegenomes.RAST.CDS.4394 | -
Lysophospholipase L1 (2-acylglycerophosphotidate, n-C16:0) (periplasm) | H2O + 1-hexadecanoyl-sn-glycerol 3-phosphate <=> 2 H+ + Glycerol-3-phosphate + Palmitate | cytosol_0 | 3.1.1.5 | Aeromonas_bestiarum_S12_bc12__testmultiplegenomes.RAST.CDS.1590 or Aeromonas_bestiarum_S12_bc12__testmultiplegenomes.RAST.CDS.4394 | -
glycerol-3-phosphate dehydrogenase (menaquinone-8) | Glycerol-3-phosphate + Menaquinone 8 => Glycerone-phosphate + Menaquinol 8 | cytosol_0 | 1.1.99.5 | Aeromonas_bestiarum_S12_bc12__testmultiplegenomes.RAST.CDS.2673 or (Aeromonas_bestiarum_S12_bc12__testmultiplegenomes.RAST.CDS.1942 and Aeromonas_bestiarum_S12_bc12__testmultiplegenomes.RAST.CDS.1941) | -
Glycerone phosphate phosphohydrolase (alkaline optimum) | H2O + Glycerone-phosphate => Phosphate + Glycerone | cytosol_0 | 3.1.3.1, 3.1.3.2 | Aeromonas_bestiarum_S12_bc12__testmultiplegenomes.RAST.CDS.1469 or Aeromonas_bestiarum_S12_bc12__testmultiplegenomes.RAST.CDS.1470 | -
fumarate reductase | Fumarate + Menaquinol 8 <=> Succinate + Menaquinone 8 | cytosol_0 | 1.3.99.1 | Aeromonas_bestiarum_S12_bc12__testmultiplegenomes.RAST.CDS.1045 and Aeromonas_bestiarum_S12_bc12__testmultiplegenomes.RAST.CDS.1890 and Aeromonas_bestiarum_S12_bc12__testmultiplegenomes.RAST.CDS.1891 and Aeromonas_bestiarum_S12_bc12__testmultiplegenomes.RAST.CDS.1046 | -
fumarate reductase | Fumarate + 2-Demethylmenaquinol 8 <=> Succinate + 2-Demethylmenaquinone 8 | cytosol_0 | 1.3.99.1 | Aeromonas_bestiarum_S12_bc12__testmultiplegenomes.RAST.CDS.1046 and Aeromonas_bestiarum_S12_bc12__testmultiplegenomes.RAST.CDS.1890 and Aeromonas_bestiarum_S12_bc12__testmultiplegenomes.RAST.CDS.1891 and Aeromonas_bestiarum_S12_bc12__testmultiplegenomes.RAST.CDS.1045 | -
protoporphyrinogen oxidase (anaerobic) | 3 Fumarate + ProtoporphyrinogenIX <=> 3 Succinate + Protoporphyrin | cytosol_0 | 1.3.3.4 | Aeromonas_bestiarum_S12_bc12__testmultiplegenomes.RAST.CDS.4541 | -
O-Succinyl-L-homoserine succinate-lyase (adding cysteine) | Succinate + H+ + Cystathionine <=> L-Cysteine + O-Succinyl-L-homoserine | cytosol_0 | 2.5.1.48 | Aeromonas_bestiarum_S12_bc12__testmultiplegenomes.RAST.CDS.3898 | -
Gly-Cys aminopeptidase | H2O + Gly-Cys <=> Glycine + L-Cysteine | cytosol_0 | 3.4.11.2 | Aeromonas_bestiarum_S12_bc12__testmultiplegenomes.RAST.CDS.3240 or Aeromonas_bestiarum_S12_bc12__testmultiplegenomes.RAST.CDS.2643 or Aeromonas_bestiarum_S12_bc12__testmultiplegenomes.RAST.CDS.2107 or Aeromonas_bestiarum_S12_bc12__testmultiplegenomes.RAST.CDS.543 or Aeromonas_bestiarum_S12_bc12__testmultiplegenomes.RAST.CDS.2643 or (Aeromonas_bestiarum_S12_bc12__testmultiplegenomes.RAST.CDS.2556 or Aeromonas_bestiarum_S12_bc12__testmultiplegenomes.RAST.CDS.2555) | -
aminopeptidase | H2O + gly-asp-L <=> Glycine + L-Aspartate | cytosol_0 | 3.4.13.18 | Aeromonas_bestiarum_S12_bc12__testmultiplegenomes.RAST.CDS.3240 or Aeromonas_bestiarum_S12_bc12__testmultiplegenomes.RAST.CDS.2643 or Aeromonas_bestiarum_S12_bc12__testmultiplegenomes.RAST.CDS.2107 or Aeromonas_bestiarum_S12_bc12__testmultiplegenomes.RAST.CDS.543 or Aeromonas_bestiarum_S12_bc12__testmultiplegenomes.RAST.CDS.2643 or (Aeromonas_bestiarum_S12_bc12__testmultiplegenomes.RAST.CDS.2555 or Aeromonas_bestiarum_S12_bc12__testmultiplegenomes.RAST.CDS.2556) | -
Gly-Phe aminopeptidase | H2O + Gly-Phe <=> Glycine + L-Phenylalanine | cytosol_0 | 3.4.11.2 | Aeromonas_bestiarum_S12_bc12__testmultiplegenomes.RAST.CDS.3240 or Aeromonas_bestiarum_S12_bc12__testmultiplegenomes.RAST.CDS.2643 or Aeromonas_bestiarum_S12_bc12__testmultiplegenomes.RAST.CDS.2107 or Aeromonas_bestiarum_S12_bc12__testmultiplegenomes.RAST.CDS.543 or Aeromonas_bestiarum_S12_bc12__testmultiplegenomes.RAST.CDS.2643 or (Aeromonas_bestiarum_S12_bc12__testmultiplegenomes.RAST.CDS.2555 or Aeromonas_bestiarum_S12_bc12__testmultiplegenomes.RAST.CDS.2556) | -
aminopeptidase | H2O + L-alanylglycine <=> Glycine + L-Alanine | cytosol_0 | 3.4.13.18 | Aeromonas_bestiarum_S12_bc12__testmultiplegenomes.RAST.CDS.3240 or Aeromonas_bestiarum_S12_bc12__testmultiplegenomes.RAST.CDS.2643 or Aeromonas_bestiarum_S12_bc12__testmultiplegenomes.RAST.CDS.2107 or Aeromonas_bestiarum_S12_bc12__testmultiplegenomes.RAST.CDS.543 or Aeromonas_bestiarum_S12_bc12__testmultiplegenomes.RAST.CDS.2643 or (Aeromonas_bestiarum_S12_bc12__testmultiplegenomes.RAST.CDS.2556 or Aeromonas_bestiarum_S12_bc12__testmultiplegenomes.RAST.CDS.2555) | -
Gly-Try aminopeptidase | H2O + Gly-Tyr <=> Glycine + L-Tyrosine | cytosol_0 | 3.4.11.2 | Aeromonas_bestiarum_S12_bc12__testmultiplegenomes.RAST.CDS.3240 or Aeromonas_bestiarum_S12_bc12__testmultiplegenomes.RAST.CDS.2643 or Aeromonas_bestiarum_S12_bc12__testmultiplegenomes.RAST.CDS.2107 or Aeromonas_bestiarum_S12_bc12__testmultiplegenomes.RAST.CDS.543 or Aeromonas_bestiarum_S12_bc12__testmultiplegenomes.RAST.CDS.2643 or (Aeromonas_bestiarum_S12_bc12__testmultiplegenomes.RAST.CDS.2556 or Aeromonas_bestiarum_S12_bc12__testmultiplegenomes.RAST.CDS.2555) | -
aminopeptidase | H2O + Gly-Gln <=> Glycine + L-Glutamine | cytosol_0 | 3.4.13.18 | Aeromonas_bestiarum_S12_bc12__testmultiplegenomes.RAST.CDS.3240 or Aeromonas_bestiarum_S12_bc12__testmultiplegenomes.RAST.CDS.2643 or Aeromonas_bestiarum_S12_bc12__testmultiplegenomes.RAST.CDS.2107 or Aeromonas_bestiarum_S12_bc12__testmultiplegenomes.RAST.CDS.543 or Aeromonas_bestiarum_S12_bc12__testmultiplegenomes.RAST.CDS.2643 or (Aeromonas_bestiarum_S12_bc12__testmultiplegenomes.RAST.CDS.2555 or Aeromonas_bestiarum_S12_bc12__testmultiplegenomes.RAST.CDS.2556) | -
methionyl aminopeptidase | H2O + gly-glu-L <=> L-Glutamate + Glycine | cytosol_0 | - | Aeromonas_bestiarum_S12_bc12__testmultiplegenomes.RAST.CDS.3240 or Aeromonas_bestiarum_S12_bc12__testmultiplegenomes.RAST.CDS.2643 or Aeromonas_bestiarum_S12_bc12__testmultiplegenomes.RAST.CDS.2107 or Aeromonas_bestiarum_S12_bc12__testmultiplegenomes.RAST.CDS.543 or Aeromonas_bestiarum_S12_bc12__testmultiplegenomes.RAST.CDS.2643 or (Aeromonas_bestiarum_S12_bc12__testmultiplegenomes.RAST.CDS.2556 or Aeromonas_bestiarum_S12_bc12__testmultiplegenomes.RAST.CDS.2555) | -
10-Formyltetrahydrofolate:L-glutamate ligase (ADP-forming) | ATP + L-Glutamate + 10-Formyltetrahydrofolate => ADP + Phosphate + H+ + 10-Formyl-THF-L-glutamate | cytosol_0 | 6.3.2.12, 6.3.2.17 | Aeromonas_bestiarum_S12_bc12__testmultiplegenomes.RAST.CDS.1650 and Aeromonas_bestiarum_S12_bc12__testmultiplegenomes.RAST.CDS.1650 | -
methionyl aminopeptidase | H2O + ala-L-glu-L <=> L-Glutamate + L-Alanine | cytosol_0 | - | Aeromonas_bestiarum_S12_bc12__testmultiplegenomes.RAST.CDS.3240 or Aeromonas_bestiarum_S12_bc12__testmultiplegenomes.RAST.CDS.2643 or Aeromonas_bestiarum_S12_bc12__testmultiplegenomes.RAST.CDS.2107 or Aeromonas_bestiarum_S12_bc12__testmultiplegenomes.RAST.CDS.543 or Aeromonas_bestiarum_S12_bc12__testmultiplegenomes.RAST.CDS.2643 or (Aeromonas_bestiarum_S12_bc12__testmultiplegenomes.RAST.CDS.2556 or Aeromonas_bestiarum_S12_bc12__testmultiplegenomes.RAST.CDS.2555) | -
gamma glutamyltranspeptidase family protein | L-Glutamate + H+ + L-3-Cyanoalanine => H2O + CO2 + gamma-Glutamyl-3-aminopropiononitrile | cytosol_0 | 2.3.2.2 | Aeromonas_bestiarum_S12_bc12__testmultiplegenomes.RAST.CDS.1209 | -
GramNegativeBiomass auto biomass | 0.0472019 L-Tryptophan + 0.00280616 TPP + 0.179456 L-Serine + 0.00280616 Ca2+ + 0.352233 L-Valine + 0.0250106 core oligosaccharide lipid A + 0.00280616 CoA + 0.127801 L-Methionine + 0.219088 L-Glutamine + 0.0311453 Stearoylcardiolipin (B. subtilis) + 0.0792636 L-Histidine + 0.00280616 fe3 + 0.00280616 Menaquinone 8 + 0.00280616 NADP + 0.154519 L-Phenylalanine + 0.246697 L-Arginine + 0.00280616 Zn2+ + 0.00280616 2-Demethylmenaquinone 8 + 0.00280616 Mn2+ + 0.200831 L-Asparagine + 0.0250106 Peptidoglycan polymer (n subunits) + 40.1102 ATP + 0.00280616 Heme + 0.00280616 Spermidine + 0.0761465 L-Cysteine + 0.200831 L-Aspartate + 0.00280616 K+ + 0.00280616 S-Adenosyl-L-methionine + 0.0250106 Bactoprenyl diphosphate + 0.211073 L-Threonine + 0.0908319 UTP + 0.00280616 Cl- + 0.0127511 dATP + 0.00280616 Pyridoxal phosphate + 0.0311453 phosphatidylethanolamine dioctadecanoyl + 0.0841036 CTP + 0.0192869 dCTP + 0.285438 L-Lysine + 0.00280616 Tetrahydrofolate + 0.00280616 Ubiquinone-8 + 35.5403 H2O + 0.00280616 ACP + Protein biosynthesis + 0.00280616 NAD + 0.00280616 Riboflavin + 0.50987 Glycine + 0.219088 L-Glutamate + 0.120677 L-Tyrosine + DNA replication + 0.00280616 Calomide + 0.00280616 Sulfate + 0.00280616 Mg + 0.0127511 TTP + 0.00280616 Putrescine + 0.0192869 dGTP + 0.00280616 GSH + 0.00280616 FAD + RNA transcription + 0.00280616 5-Methyltetrahydrofolate + 0.00280616 BIOT + 0.00280616 Cu2+ + 0.00280616 Siroheme + 0.00280616 Fe2+ + 0.375389 L-Leucine + 0.241799 L-Isoleucine + 0.00280616 FMN + 0.184355 L-Proline + 0.135407 GTP + 0.0311453 Phosphatidylglycerol dioctadecanoyl + 0.00280616 10-Formyltetrahydrofolate + 0.427934 L-Alanine + 0.00280616 Co2+ + 0.00280616 UDP-N-acetylglucosamine => 0.00280616 apo-ACP + 40 H+ + 0.484594 PPi + 0.00280616 Cobinamide + 0.00280616 Dimethylbenzimidazole + Biomass + 40 ADP + 0.0250106 Peptidoglycan polymer (n-1 subunits) + 39.9972 Phosphate | cytosol_0 | - | - | -
Peptidoglycan subunit synthesis | Undecaprenyl-diphospho-N-acetylmuramoyl--N-acetylglucosamine-L-ala-D-glu-meso-2-6-diaminopimeloyl-D-ala-D-ala + Peptidoglycan polymer (n-1 subunits) <=> Bactoprenyl diphosphate + Peptidoglycan polymer (n subunits) | cytosol_0 | - | Aeromonas_bestiarum_S12_bc12__testmultiplegenomes.RAST.CDS.706 or Aeromonas_bestiarum_S12_bc12__testmultiplegenomes.RAST.CDS.1062 | -
methionyl aminopeptidase | H2O + ala-L-Thr-L <=> L-Alanine + L-Threonine | cytosol_0 | - | Aeromonas_bestiarum_S12_bc12__testmultiplegenomes.RAST.CDS.3240 or Aeromonas_bestiarum_S12_bc12__testmultiplegenomes.RAST.CDS.2643 or Aeromonas_bestiarum_S12_bc12__testmultiplegenomes.RAST.CDS.2107 or Aeromonas_bestiarum_S12_bc12__testmultiplegenomes.RAST.CDS.543 or Aeromonas_bestiarum_S12_bc12__testmultiplegenomes.RAST.CDS.2643 or (Aeromonas_bestiarum_S12_bc12__testmultiplegenomes.RAST.CDS.2555 or Aeromonas_bestiarum_S12_bc12__testmultiplegenomes.RAST.CDS.2556) | -
aminopeptidase | H2O + Ala-Gln <=> L-Alanine + L-Glutamine | cytosol_0 | 3.4.13.18 | Aeromonas_bestiarum_S12_bc12__testmultiplegenomes.RAST.CDS.3240 or Aeromonas_bestiarum_S12_bc12__testmultiplegenomes.RAST.CDS.2643 or Aeromonas_bestiarum_S12_bc12__testmultiplegenomes.RAST.CDS.2107 or Aeromonas_bestiarum_S12_bc12__testmultiplegenomes.RAST.CDS.543 or Aeromonas_bestiarum_S12_bc12__testmultiplegenomes.RAST.CDS.2643 or (Aeromonas_bestiarum_S12_bc12__testmultiplegenomes.RAST.CDS.2556 or Aeromonas_bestiarum_S12_bc12__testmultiplegenomes.RAST.CDS.2555) | -
aminopeptidase | H2O + ala-L-asp-L <=> L-Alanine + L-Aspartate | cytosol_0 | 3.4.13.18 | Aeromonas_bestiarum_S12_bc12__testmultiplegenomes.RAST.CDS.3240 or Aeromonas_bestiarum_S12_bc12__testmultiplegenomes.RAST.CDS.2643 or Aeromonas_bestiarum_S12_bc12__testmultiplegenomes.RAST.CDS.2107 or Aeromonas_bestiarum_S12_bc12__testmultiplegenomes.RAST.CDS.543 or Aeromonas_bestiarum_S12_bc12__testmultiplegenomes.RAST.CDS.2643 or (Aeromonas_bestiarum_S12_bc12__testmultiplegenomes.RAST.CDS.2556 or Aeromonas_bestiarum_S12_bc12__testmultiplegenomes.RAST.CDS.2555) | -
aminopeptidase | H2O + Ala-His <=> L-Alanine + L-Histidine | cytosol_0 | 3.4.13.18 | Aeromonas_bestiarum_S12_bc12__testmultiplegenomes.RAST.CDS.3240 or Aeromonas_bestiarum_S12_bc12__testmultiplegenomes.RAST.CDS.2643 or Aeromonas_bestiarum_S12_bc12__testmultiplegenomes.RAST.CDS.2107 or Aeromonas_bestiarum_S12_bc12__testmultiplegenomes.RAST.CDS.543 or Aeromonas_bestiarum_S12_bc12__testmultiplegenomes.RAST.CDS.2643 or (Aeromonas_bestiarum_S12_bc12__testmultiplegenomes.RAST.CDS.2555 or Aeromonas_bestiarum_S12_bc12__testmultiplegenomes.RAST.CDS.2556) | -
methionyl aminopeptidase | H2O + H+ + met-L-ala-L <=> L-Alanine + L-Methionine | cytosol_0 | - | Aeromonas_bestiarum_S12_bc12__testmultiplegenomes.RAST.CDS.3240 or Aeromonas_bestiarum_S12_bc12__testmultiplegenomes.RAST.CDS.2643 or Aeromonas_bestiarum_S12_bc12__testmultiplegenomes.RAST.CDS.2107 or Aeromonas_bestiarum_S12_bc12__testmultiplegenomes.RAST.CDS.543 or Aeromonas_bestiarum_S12_bc12__testmultiplegenomes.RAST.CDS.2643 or (Aeromonas_bestiarum_S12_bc12__testmultiplegenomes.RAST.CDS.2556 or Aeromonas_bestiarum_S12_bc12__testmultiplegenomes.RAST.CDS.2555) | -
L methionine thioredoxin disulfide S oxidoreductase L methionine R S oxide forming | H2O + L-Methionine + trdox <=> trdrd + L-Methionine (R)-S-oxide | cytosol_0 | 1.8.4.14 | Aeromonas_bestiarum_S12_bc12__testmultiplegenomes.RAST.CDS.2104 | -
O3 acetyl L serine thiosulfate 2 amino 2 carboxyethyltransferase reducing L cysteine forming | H2S2O3 + O-Acetyl-L-serine + trdrd => Acetate + H+ + Sulfite + L-Cysteine + trdox | cytosol_0 | 2.5.1.47, 2.5.1.49 | Aeromonas_bestiarum_S12_bc12__testmultiplegenomes.RAST.CDS.1221 | -
peptide-methionine:thioredoxin-disulfide S-oxidoreductase | H2O + trdox + Peptide-L-methionine <=> trdrd + Peptide-L-methionine (R)-S-oxide | cytosol_0 | 1.8.4.12 | Aeromonas_bestiarum_S12_bc12__testmultiplegenomes.RAST.CDS.621 | -
AMP sulfite thioredoxin disulfide oxidoreductaseadenosine 5 phosphosulfate forming | APS + trdrd => AMP + H+ + Sulfite + trdox | cytosol_0 | 1.8.4.10 | Aeromonas_bestiarum_S12_bc12__testmultiplegenomes.RAST.CDS.890 | -
hydrogen peroxide reductase (thioredoxin) | H2O2 + trdrd => 2 H2O + trdox | cytosol_0 | 1.11.1.- | Aeromonas_bestiarum_S12_bc12__testmultiplegenomes.RAST.CDS.3567 | -
aminopeptidase | H2O + Gly-Met <=> Glycine + L-Methionine | cytosol_0 | 3.4.13.18 | Aeromonas_bestiarum_S12_bc12__testmultiplegenomes.RAST.CDS.3240 or Aeromonas_bestiarum_S12_bc12__testmultiplegenomes.RAST.CDS.2643 or Aeromonas_bestiarum_S12_bc12__testmultiplegenomes.RAST.CDS.2107 or Aeromonas_bestiarum_S12_bc12__testmultiplegenomes.RAST.CDS.543 or Aeromonas_bestiarum_S12_bc12__testmultiplegenomes.RAST.CDS.2643 or (Aeromonas_bestiarum_S12_bc12__testmultiplegenomes.RAST.CDS.2555 or Aeromonas_bestiarum_S12_bc12__testmultiplegenomes.RAST.CDS.2556) | -
Gly-Leu aminopeptidase | H2O + Gly-Leu <=> Glycine + L-Leucine | cytosol_0 | 3.4.11.2 | Aeromonas_bestiarum_S12_bc12__testmultiplegenomes.RAST.CDS.3240 or Aeromonas_bestiarum_S12_bc12__testmultiplegenomes.RAST.CDS.2643 or Aeromonas_bestiarum_S12_bc12__testmultiplegenomes.RAST.CDS.2107 or Aeromonas_bestiarum_S12_bc12__testmultiplegenomes.RAST.CDS.543 or Aeromonas_bestiarum_S12_bc12__testmultiplegenomes.RAST.CDS.2643 or (Aeromonas_bestiarum_S12_bc12__testmultiplegenomes.RAST.CDS.2556 or Aeromonas_bestiarum_S12_bc12__testmultiplegenomes.RAST.CDS.2555) | -
methionyl aminopeptidase | H2O + gly-asn-L <=> Glycine + L-Asparagine | cytosol_0 | - | Aeromonas_bestiarum_S12_bc12__testmultiplegenomes.RAST.CDS.3240 or Aeromonas_bestiarum_S12_bc12__testmultiplegenomes.RAST.CDS.2643 or Aeromonas_bestiarum_S12_bc12__testmultiplegenomes.RAST.CDS.2107 or Aeromonas_bestiarum_S12_bc12__testmultiplegenomes.RAST.CDS.543 or Aeromonas_bestiarum_S12_bc12__testmultiplegenomes.RAST.CDS.2643 or (Aeromonas_bestiarum_S12_bc12__testmultiplegenomes.RAST.CDS.2556 or Aeromonas_bestiarum_S12_bc12__testmultiplegenomes.RAST.CDS.2555) | -
L phenylalanine tetrahydrobiopterin oxygen oxidoreductase4 hydroxylating | O2 + L-Phenylalanine + Tetrahydrobiopterin => L-Tyrosine + 4a-Hydroxytetrahydrobiopterin | cytosol_0 | 1.14.16.1 | Aeromonas_bestiarum_S12_bc12__testmultiplegenomes.RAST.CDS.1846 | -
4a-hydroxytetrahydrobiopterin hydro-lyase | 4a-Hydroxytetrahydrobiopterin <=> H2O + Dihydrobiopterin | cytosol_0 | 4.2.1.96 | Aeromonas_bestiarum_S12_bc12__testmultiplegenomes.RAST.CDS.1848 or Aeromonas_bestiarum_S12_bc12__testmultiplegenomes.RAST.CDS.1847 | -
quinone reductase | NADH + H+ + 2-Demethylmenaquinone 8 => NAD + 2-Demethylmenaquinol 8 | cytosol_0 | 1.6.5.2, 1.6.5.3 | Aeromonas_bestiarum_S12_bc12__testmultiplegenomes.RAST.CDS.142 or Aeromonas_bestiarum_S12_bc12__testmultiplegenomes.RAST.CDS.1747 | -
NADH dehydrogenase (menaquinone-8 & 0 protons) | NADH + H+ + Menaquinone 8 => NAD + Menaquinol 8 | cytosol_0 | 1.6.5.3 | Aeromonas_bestiarum_S12_bc12__testmultiplegenomes.RAST.CDS.142 or Aeromonas_bestiarum_S12_bc12__testmultiplegenomes.RAST.CDS.1747 | -
Trimethylamine N-oxide reductase (menaquinol 8) | H+ + (CH3)3NO + Menaquinol 8 <=> H2O + (CH3)3N + Menaquinone 8 | cytosol_0 | - | Aeromonas_bestiarum_S12_bc12__testmultiplegenomes.RAST.CDS.169 or Aeromonas_bestiarum_S12_bc12__testmultiplegenomes.RAST.CDS.168 | -
dihydroorotic acid (menaquinone-8) | S-Dihydroorotate + Menaquinone 8 => Orotate + Menaquinol 8 | cytosol_0 | 1.3.3.1 | Aeromonas_bestiarum_S12_bc12__testmultiplegenomes.RAST.CDS.2110 | -
isopentadecanoyl-CDPdiacylglycerol:sn-glycerol-3-phosphate 3-phosphatidyltransferase | Glycerol-3-phosphate + CDP-1,2-diisopentadecanoylglycerol <=> CMP + Diisopentadecanoylphosphatidylglycerophosphate | cytosol_0 | 2.7.8.5 | Aeromonas_bestiarum_S12_bc12__testmultiplegenomes.RAST.CDS.1490 | -
isopentadecanoyl-Phosphatidylglycerophosphate phosphohydrolase | H2O + Diisopentadecanoylphosphatidylglycerophosphate => Phosphate + H+ + Diisopentadecanoylphosphatidylglycerol | cytosol_0 | 3.1.3.27 | Aeromonas_bestiarum_S12_bc12__testmultiplegenomes.RAST.CDS.941 or Aeromonas_bestiarum_S12_bc12__testmultiplegenomes.RAST.CDS.1643 | -
anteisopentadecanoyl-glycerol-3-phosphate O-acyltransferase | Glycerol-3-phosphate + fa4coa => CoA + 1-anteisopentadecanoyl-sn-glycerol 3-phosphate | cytosol_0 | 2.3.1.15 | Aeromonas_bestiarum_S12_bc12__testmultiplegenomes.RAST.CDS.4550 or Aeromonas_bestiarum_S12_bc12__testmultiplegenomes.RAST.CDS.4548 or Aeromonas_bestiarum_S12_bc12__testmultiplegenomes.RAST.CDS.4321 or Aeromonas_bestiarum_S12_bc12__testmultiplegenomes.RAST.CDS.4549 | -
isoheptadecanoyl-glycerol-3-phosphate O-acyltransferase | Glycerol-3-phosphate + fa11coa => CoA + 1-isoheptadecanoyl-sn-glycerol 3-phosphate | cytosol_0 | 2.3.1.15 | Aeromonas_bestiarum_S12_bc12__testmultiplegenomes.RAST.CDS.4549 or Aeromonas_bestiarum_S12_bc12__testmultiplegenomes.RAST.CDS.4321 or Aeromonas_bestiarum_S12_bc12__testmultiplegenomes.RAST.CDS.4548 or Aeromonas_bestiarum_S12_bc12__testmultiplegenomes.RAST.CDS.4550 | -
Lysophospholipase L2 (2-acylglycerophosphotidate, n-C12:0) | H2O + 2-dodecanoyl-sn-glycerol 3-phosphate <=> 2 H+ + Glycerol-3-phosphate + ddca | cytosol_0 | 3.1.1.5 | Aeromonas_bestiarum_S12_bc12__testmultiplegenomes.RAST.CDS.1590 or Aeromonas_bestiarum_S12_bc12__testmultiplegenomes.RAST.CDS.4394 | -
Lysophospholipase L1 (2-acylglycerophosphotidate, n-C12:0) (periplasm) | H2O + 1-dodecanoyl-sn-glycerol 3-phosphate <=> H+ + Glycerol-3-phosphate + ddca | cytosol_0 | 3.1.1.5 | Aeromonas_bestiarum_S12_bc12__testmultiplegenomes.RAST.CDS.1590 or Aeromonas_bestiarum_S12_bc12__testmultiplegenomes.RAST.CDS.4394 | -
Lysophospholipase L2 (2-acylglycerophosphotidate, n-C18:1) | H2O + 2-octadec-11-enoyl-sn-glycerol 3-phosphate <=> 2 H+ + Glycerol-3-phosphate + octadecenoate | cytosol_0 | 3.1.1.5 | Aeromonas_bestiarum_S12_bc12__testmultiplegenomes.RAST.CDS.1590 or Aeromonas_bestiarum_S12_bc12__testmultiplegenomes.RAST.CDS.4394 | -
Lysophospholipase L1 (2-acylglycerophosphotidate, n-C18:1) (periplasm) | H2O + 1-octadec-11-enoyl-sn-glycerol 3-phosphate <=> 2 H+ + Glycerol-3-phosphate + octadecenoate | cytosol_0 | 3.1.1.5 | Aeromonas_bestiarum_S12_bc12__testmultiplegenomes.RAST.CDS.1590 or Aeromonas_bestiarum_S12_bc12__testmultiplegenomes.RAST.CDS.4394 | -
anteisopentadecanoyl-CDPdiacylglycerol:sn-glycerol-3-phosphate 3-phosphatidyltransferase | Glycerol-3-phosphate + CDP-1,2-dianteisopentadecanoylglycerol <=> CMP + Dianteisopentadecanoylphosphatidylglycerophosphate | cytosol_0 | 2.7.8.5 | Aeromonas_bestiarum_S12_bc12__testmultiplegenomes.RAST.CDS.1490 | -
anteisopentadecanoyl-Phosphatidylglycerophosphate phosphohydrolase | H2O + Dianteisopentadecanoylphosphatidylglycerophosphate => Phosphate + H+ + Dianteisopentadecanoylphosphatidylglycerol | cytosol_0 | 3.1.3.27 | Aeromonas_bestiarum_S12_bc12__testmultiplegenomes.RAST.CDS.941 or Aeromonas_bestiarum_S12_bc12__testmultiplegenomes.RAST.CDS.1643 | -
glycerol-3-phosphate acyltransferase (C18:0) | H+ + Glycerol-3-phosphate + Octadecanoyl-ACP => ACP + 1-octadecanoyl-sn-glycerol 3-phosphate | cytosol_0 | 2.3.1.15 | Aeromonas_bestiarum_S12_bc12__testmultiplegenomes.RAST.CDS.4548 or Aeromonas_bestiarum_S12_bc12__testmultiplegenomes.RAST.CDS.4321 or Aeromonas_bestiarum_S12_bc12__testmultiplegenomes.RAST.CDS.4549 or Aeromonas_bestiarum_S12_bc12__testmultiplegenomes.RAST.CDS.4550 | -
stearyl-ACP:[acyl-carrier-protein] transferase | CoA + H+ + Octodecanoyl-ACP <=> strcoa + ACP | cytosol_0 | 2.3.1.3 | Aeromonas_bestiarum_S12_bc12__testmultiplegenomes.RAST.CDS.2152 | -
acyl-[acyl-carrier-protein] synthetase  (n-C16:1) | ATP + ACP + hexadecenoate => PPi + AMP + 2 H+ + Hexadecenoyl-ACP | cytosol_0 | 6.2.1.20 | Aeromonas_bestiarum_S12_bc12__testmultiplegenomes.RAST.CDS.863 or Aeromonas_bestiarum_S12_bc12__testmultiplegenomes.RAST.CDS.864 or Aeromonas_bestiarum_S12_bc12__testmultiplegenomes.RAST.CDS.2150 | -
glycerol-3-phosphate acyltransferase (C16:1) | 2 H+ + Glycerol-3-phosphate + Hexadecenoyl-ACP => ACP + 1-hexadec-9-enoyl-sn-glycerol 3-phosphate | cytosol_0 | 2.3.1.15 | Aeromonas_bestiarum_S12_bc12__testmultiplegenomes.RAST.CDS.4550 or Aeromonas_bestiarum_S12_bc12__testmultiplegenomes.RAST.CDS.4548 or Aeromonas_bestiarum_S12_bc12__testmultiplegenomes.RAST.CDS.4321 or Aeromonas_bestiarum_S12_bc12__testmultiplegenomes.RAST.CDS.4549 | -
laurate acyl carrier protein ligase | ATP + ddca + ACP => PPi + AMP + H+ + Dodecanoyl-ACP | cytosol_0 | 6.2.1.20 | Aeromonas_bestiarum_S12_bc12__testmultiplegenomes.RAST.CDS.863 or Aeromonas_bestiarum_S12_bc12__testmultiplegenomes.RAST.CDS.864 or Aeromonas_bestiarum_S12_bc12__testmultiplegenomes.RAST.CDS.2150 | -
glycerol-3-phosphate acyltransferase (C12:0) | Glycerol-3-phosphate + Dodecanoyl-ACP => ACP + 1-dodecanoyl-sn-glycerol 3-phosphate | cytosol_0 | 2.3.1.15 | (Aeromonas_bestiarum_S12_bc12__testmultiplegenomes.RAST.CDS.4550 or Aeromonas_bestiarum_S12_bc12__testmultiplegenomes.RAST.CDS.4549 or Aeromonas_bestiarum_S12_bc12__testmultiplegenomes.RAST.CDS.4321 or Aeromonas_bestiarum_S12_bc12__testmultiplegenomes.RAST.CDS.4548) or (Aeromonas_bestiarum_S12_bc12__testmultiplegenomes.RAST.CDS.864 or Aeromonas_bestiarum_S12_bc12__testmultiplegenomes.RAST.CDS.863 or Aeromonas_bestiarum_S12_bc12__testmultiplegenomes.RAST.CDS.2150) | -
acyl-[acyl-carrier-protein] synthetase  (n-C14:1) | ATP + ACP + tetradecenoate => PPi + AMP + 2 H+ + Tetradecenoyl-ACP | cytosol_0 | 6.2.1.20 | Aeromonas_bestiarum_S12_bc12__testmultiplegenomes.RAST.CDS.864 or Aeromonas_bestiarum_S12_bc12__testmultiplegenomes.RAST.CDS.863 or Aeromonas_bestiarum_S12_bc12__testmultiplegenomes.RAST.CDS.2150 | -
glycerol-3-phosphate acyltransferase (C14:1) | 2 H+ + Glycerol-3-phosphate + Tetradecenoyl-ACP => ACP + 1-tetradec-7-enoyl-sn-glycerol 3-phosphate | cytosol_0 | 2.3.1.15 | (Aeromonas_bestiarum_S12_bc12__testmultiplegenomes.RAST.CDS.4550 or Aeromonas_bestiarum_S12_bc12__testmultiplegenomes.RAST.CDS.4548 or Aeromonas_bestiarum_S12_bc12__testmultiplegenomes.RAST.CDS.4321 or Aeromonas_bestiarum_S12_bc12__testmultiplegenomes.RAST.CDS.4549) or (Aeromonas_bestiarum_S12_bc12__testmultiplegenomes.RAST.CDS.863 or Aeromonas_bestiarum_S12_bc12__testmultiplegenomes.RAST.CDS.864 or Aeromonas_bestiarum_S12_bc12__testmultiplegenomes.RAST.CDS.2150) | -
Lysophospholipase L1 (2-acylglycerophosphotidate, n-C14:1) (periplasm) | H2O + 1-tetradec-7-enoyl-sn-glycerol 3-phosphate => 2 H+ + Glycerol-3-phosphate + tetradecenoate | cytosol_0 | 3.1.1.5 | Aeromonas_bestiarum_S12_bc12__testmultiplegenomes.RAST.CDS.1590 or Aeromonas_bestiarum_S12_bc12__testmultiplegenomes.RAST.CDS.4394 | -
Phosphatidylglycerol synthase (n-C16:0) | Glycerol-3-phosphate + CDP-1,2-dihexadecanoylglycerol <=> CMP + Phosphatidylglycerophosphate dihexadecanoyl | cytosol_0 | 2.7.8.5 | Aeromonas_bestiarum_S12_bc12__testmultiplegenomes.RAST.CDS.1490 | -
phosphatidylglycerol phosphate phosphatase (n-C16:0) | H2O + Phosphatidylglycerophosphate dihexadecanoyl => Phosphate + H+ + Phosphatidylglycerol dihexadecanoyl | cytosol_0 | 3.1.3.27 | Aeromonas_bestiarum_S12_bc12__testmultiplegenomes.RAST.CDS.941 or Aeromonas_bestiarum_S12_bc12__testmultiplegenomes.RAST.CDS.1643 | -
apolipoprotein N-acyltransferase (phosphatidylglycerol, periplasm) | applipoprotein + Phosphatidylglycerol dihexadecanoyl <=> H+ + Lipoprotein + 2-Acyl-sn-glycero-3-phosphoglycerol hexadecanoyl | cytosol_0 | - | Aeromonas_bestiarum_S12_bc12__testmultiplegenomes.RAST.CDS.1013 | -
apolipoprotein N-acyltransferase (phosphatidylethanolamine, periplasm) | applipoprotein + phosphatidylethanolamine dihexadecanoyl <=> H+ + Lipoprotein + 2-Acyl-sn-glycero-3-phosphoethanolamine (n-C16:0) | cytosol_0 | - | Aeromonas_bestiarum_S12_bc12__testmultiplegenomes.RAST.CDS.1013 | -
Lysophospholipase L2 (2-acylglycerophosphoglycerol, n-C16:0) | H2O + 2-Acyl-sn-glycero-3-phosphoglycerol hexadecanoyl <=> H+ + Palmitate + Glycerophosphoglycerol | cytosol_0 | 3.1.1.5 | Aeromonas_bestiarum_S12_bc12__testmultiplegenomes.RAST.CDS.1590 or Aeromonas_bestiarum_S12_bc12__testmultiplegenomes.RAST.CDS.4394 | -
Lysophospholipase L2 (2-acylglycerophosphotidate, n-C16:0) | H2O + 2-hexadecanoyl-sn-glycerol 3-phosphate <=> 2 H+ + Glycerol-3-phosphate + Palmitate | cytosol_0 | 3.1.1.5 | Aeromonas_bestiarum_S12_bc12__testmultiplegenomes.RAST.CDS.1590 or Aeromonas_bestiarum_S12_bc12__testmultiplegenomes.RAST.CDS.4394 | -
Phosphatidylglycerol synthase (n-C18:1) | Glycerol-3-phosphate + CDP-1,2-dioctadec-11-enoylglycerol <=> CMP + Phosphatidylglycerophosphate dioctadec-11-enoyl | cytosol_0 | 2.7.8.5 | Aeromonas_bestiarum_S12_bc12__testmultiplegenomes.RAST.CDS.1490 | -
phosphatidylglycerol phosphate phosphatase (n-C18:1) | H2O + Phosphatidylglycerophosphate dioctadec-11-enoyl => Phosphate + H+ + Phosphatidylglycerol dioctadec-11-enoyl | cytosol_0 | 3.1.3.27 | Aeromonas_bestiarum_S12_bc12__testmultiplegenomes.RAST.CDS.941 or Aeromonas_bestiarum_S12_bc12__testmultiplegenomes.RAST.CDS.1643 | -
Lysophospholipase L2 (2-acylglycerophosphotidate, n-C18:0) | H2O + 2-octadecanoyl-sn-glycerol 3-phosphate <=> 2 H+ + Glycerol-3-phosphate + ocdca | cytosol_0 | 3.1.1.5 | Aeromonas_bestiarum_S12_bc12__testmultiplegenomes.RAST.CDS.1590 or Aeromonas_bestiarum_S12_bc12__testmultiplegenomes.RAST.CDS.4394 | -
isopentadecanoyl-glycerol-3-phosphate O-acyltransferase | Glycerol-3-phosphate + fa3coa => CoA + 1-isopentadecanoyl-sn-glycerol 3-phosphate | cytosol_0 | 2.3.1.15 | Aeromonas_bestiarum_S12_bc12__testmultiplegenomes.RAST.CDS.4321 or Aeromonas_bestiarum_S12_bc12__testmultiplegenomes.RAST.CDS.4549 or Aeromonas_bestiarum_S12_bc12__testmultiplegenomes.RAST.CDS.4548 or Aeromonas_bestiarum_S12_bc12__testmultiplegenomes.RAST.CDS.4550 | -
Lysophospholipase L1 (2-acylglycerophosphotidate, n-C18:0) (periplasm) | H2O + 1-octadecanoyl-sn-glycerol 3-phosphate <=> H+ + Glycerol-3-phosphate + ocdca | cytosol_0 | 3.1.1.5 | Aeromonas_bestiarum_S12_bc12__testmultiplegenomes.RAST.CDS.1590 or Aeromonas_bestiarum_S12_bc12__testmultiplegenomes.RAST.CDS.4394 | -
isohexadecanoyl-CDPdiacylglycerol:sn-glycerol-3-phosphate 3-phosphatidyltransferase | Glycerol-3-phosphate + CDP-1,2-diisohexadecanoylglycerol <=> CMP + Diisohexadecanoylphosphatidylglycerophosphate | cytosol_0 | 2.7.8.5 | Aeromonas_bestiarum_S12_bc12__testmultiplegenomes.RAST.CDS.1490 | -